Regulation of clotting cascade

Organism: Sus scrofa
Source: Reactome R-SSC-9769739

Inferred computationally, by protein orthology, from the curated human pathway; names of forms and residue numbers follow that pathway's proteins.

References, PMID: 24741378, 19855083, 36074019, 20427285, 23839295, 22405586, 12907439, 26780737, 18492805, 2271516

Parent pathway: Coagulation pathway
Sub-pathways:
- FXIIa, PKa activate coagulation factors

Steps, following the curated links (steps without a link are placed after those that make their inputs):

Step 1. Soluble PROCR binds activated protein C
Equation: Activated protein C + PROCR(18-?) → PROCR(18-?):Activated protein C
Location: extracellular region
Where:
  Activated protein C = complex of PROC(212-461), 8xCbxE-3D-PROC(43-197), Ca2+
  8xCbxE-3D-PROC(43-197): with L-gamma-carboxyglutamic acid at 71, L-gamma-carboxyglutamic acid at 68, L-gamma-carboxyglutamic acid at 67, L-gamma-carboxyglutamic acid at 62, L-gamma-carboxyglutamic acid at 61, L-gamma-carboxyglutamic acid at 58, L-gamma-carboxyglutamic acid at 56, L-gamma-carboxyglutamic acid at 49, (2S,3R)-3-hydroxyaspartic acid at 113
  PROCR(18-?):Activated protein C = complex of Activated protein C, PROCR(18-?)
References, PMID: 9427734, 9218519, 10688825, 23202369, 11035113, 10681521

Step 2. EPCR binds Protein C
Equation: PROCR [plasma membrane] + Protein C [extracellular region] → PROCR:Protein C [plasma membrane]
Inhibitors (-): PROCR(18-?):Activated protein C [extracellular region]
Where:
  Protein C = complex of PROC(200-461), 8xCbxE-3D-PROC(43-197)
  PROCR:Protein C = complex of Protein C, PROCR
References, PMID: 24741378, 11238108, 8816778, 7929370
Leads to: step 4

Step 3. activated thrombin (factor IIa) + thrombomodulin -> activated thrombin:thrombomodulin
Equation: activated thrombin (factor IIa) [extracellular region] + THBD [plasma membrane] → activated thrombin:thrombomodulin [plasma membrane]
Where:
  activated thrombin (factor IIa) = complex of F2(364-622), F2(315-363), 6 Ca2+
  activated thrombin:thrombomodulin = complex of THBD, activated thrombin (factor IIa)
References, PMID: 22482044, 2538457, 26468766
Follows, from another pathway: FII -> FIIa + FII activation peptide (FVa:FXa catalyst) (in Initiation of coagulation cascade)
Leads to: step 4

Step 4. protein C -> activated protein C + protein C heavy chain activation peptide
Equation: PROCR:Protein C [plasma membrane] → PROC(200-211) [extracellular region] + PROCR:Activated protein C [plasma membrane]
Enzyme or catalyst: activated thrombin:thrombomodulin [plasma membrane], serine-type endopeptidase activity (active unit: activated thrombin (factor IIa)) (EC 3.4.21.-)
Where:
  PROCR:Activated protein C = complex of PROCR, Activated protein C
References, PMID: 15705565, 2538457, 468991
Leads to: step 5

Step 5. Activated protein C is released from PROCR
Equation: PROCR:Activated protein C [plasma membrane] → PROCR [plasma membrane] + Activated protein C [extracellular region]
References, PMID: 17635713, 22477541, 17110453
Leads to: step 6

Step 6. Activated protein C binds Protein S
Equation: Activated protein C [extracellular region] + 11xCbxE-PROS1 [plasma membrane] → Activated protein C:Protein S [plasma membrane]
Where:
  11xCbxE-PROS1: with L-gamma-carboxyglutamic acid at 77, L-gamma-carboxyglutamic acid at 73, L-gamma-carboxyglutamic acid at 70, L-gamma-carboxyglutamic acid at 67, L-gamma-carboxyglutamic acid at 66, L-gamma-carboxyglutamic acid at 61, L-gamma-carboxyglutamic acid at 60, L-gamma-carboxyglutamic acid at 57, L-gamma-carboxyglutamic acid at 55, L-gamma-carboxyglutamic acid at 48, L-gamma-carboxyglutamic acid at 47
  Activated protein C:Protein S = complex of Activated protein C, 11xCbxE-PROS1
References, PMID: 8440691, 10026158, 6892911
Leads to: step 7

Step 7. factor Va -> factor Vi
Equation: factor Va → F5(535-737) + factor Vi intermediate form
Location: extracellular region
Enzyme or catalyst: Activated protein C:Protein S [plasma membrane], serine-type endopeptidase activity (active unit: Activated protein C) (EC 3.4.21.-)
Where:
  factor Va = complex of F5(1574-2224), Ca2+, F5(29-737)
  factor Vi intermediate form = complex of F5(29-534), F5(1574-2224)
References, PMID: 16935856, 7499257, 21730834, 2538457, 7989361, 7673148
Leads to: step 8

Step 8. Activated protein C cleaves Factor Va intermediate form for Factor Va
Equation: factor Vi intermediate form → F5(335-534) + factor Vi
Location: extracellular region
Enzyme or catalyst: Activated protein C:Protein S [plasma membrane], serine-type endopeptidase activity (active unit: Activated protein C) (EC 3.4.21.-)
Where:
  factor Vi = complex of F5(1574-2224), F5(29-334)
References, PMID: 16935856, 10688829, 7499257, 21730834, 7989361, 8144529, 8822928, 7673148, 12595311

Step 9. SERPINA5 binds activated protein C
Equation: Activated protein C + SERPINA5 → SERPINA5:Activated protein C
Location: extracellular region
Positive regulators: GAG [plasma membrane]
Where:
  SERPINA5:Activated protein C = complex of Activated protein C, SERPINA5
  GAG = glycosaminoglycan
References, PMID: 18974053, 6323392, 7592694, 17059431, 11994010, 16678686

Step 10. Activated protein C:PROCR binds F2R
Equation: F2R(42-425) + PROCR:Activated protein C → PROCR:Activated protein C:F2R
Location: plasma membrane
Where:
  PROCR:Activated protein C:F2R = complex of F2R(42-425), PROCR:Activated protein C
References, PMID: 17635713, 12052963, 17110453

Step 11. SERPINC1 binds heparan sulfate
Equation: HSPGs [plasma membrane] + SERPINC1 [extracellular region] → SERPINC1:HSPGs [plasma membrane]
Where:
  HSPGs = any of HS(1)-PGs, HS(2)-PGs, HS(3)-PGs, HS(4)-PGs, HS(5)-PGs, HS/HPIN-PGs
  HS(1)-PGs = any of HS(1)-AGRN, HS(1)-GPC1, HS(1)-GPC2, HS(1)-GPC3, HS(1)-GPC4, HS(1)-GPC5, HS(1)-GPC6, HS(1)-SDC1, HS(1)-SDC2, HS(1)-SDC3, HS(1)-SDC4
  HS(1)-AGRN: with O-xylosyl-L-serine
  HS(1)-GPC1: with O-xylosyl-L-serine
  HS(1)-GPC2: with O-xylosyl-L-serine
  HS(1)-GPC3: with O-xylosyl-L-serine
  HS(1)-GPC4: with O-xylosyl-L-serine
  HS(1)-GPC5: with O-xylosyl-L-serine
  HS(1)-GPC6: with O-xylosyl-L-serine
  HS(1)-SDC1: with O-xylosyl-L-serine
  HS(1)-SDC2: with O-xylosyl-L-serine
  HS(1)-SDC3: with O-xylosyl-L-serine
  HS(1)-SDC4: with O-xylosyl-L-serine
  HS(2)-PGs = any of HS(2)-AGRN, HS(2)-GPC1, HS(2)-GPC2, HS(2)-GPC3, HS(2)-GPC4, HS(2)-GPC5, HS(2)-GPC6, HS(2)-SDC1, HS(2)-SDC2, HS(2)-SDC3, HS(2)-SDC4
  HS(2)-AGRN: with O-xylosyl-L-serine
  HS(2)-GPC1: with O-xylosyl-L-serine
  HS(2)-GPC2: with O-xylosyl-L-serine
  HS(2)-GPC3: with O-xylosyl-L-serine
  HS(2)-GPC4: with O-xylosyl-L-serine
  HS(2)-GPC5: with O-xylosyl-L-serine
  HS(2)-GPC6: with O-xylosyl-L-serine
  HS(2)-SDC1: with O-xylosyl-L-serine
  HS(2)-SDC2: with O-xylosyl-L-serine
  HS(2)-SDC3: with O-xylosyl-L-serine
  HS(2)-SDC4: with O-xylosyl-L-serine
  HS(3)-PGs = any of HS(3)-AGRN, HS(3)-GPC1, HS(3)-GPC2, HS(3)-GPC3, HS(3)-GPC4, HS(3)-GPC5, HS(3)-GPC6, HS(3)-SDC1, HS(3)-SDC2, HS(3)-SDC3, HS(3)-SDC4
  HS(3)-AGRN: with O-xylosyl-L-serine
  HS(3)-GPC1: with O-xylosyl-L-serine
  HS(3)-GPC2: with O-xylosyl-L-serine
  HS(3)-GPC3: with O-xylosyl-L-serine
  HS(3)-GPC4: with O-xylosyl-L-serine
  HS(3)-GPC5: with O-xylosyl-L-serine
  HS(3)-GPC6: with O-xylosyl-L-serine
  HS(3)-SDC1: with O-xylosyl-L-serine
  HS(3)-SDC2: with O-xylosyl-L-serine
  HS(3)-SDC3: with O-xylosyl-L-serine
  HS(3)-SDC4: with O-xylosyl-L-serine
  HS(4)-PGs = any of HS(4)-AGRN, HS(4)-GPC1, HS(4)-GPC2, HS(4)-GPC3, HS(4)-GPC4, HS(4)-GPC5, HS(4)-GPC6, HS(4)-SDC1, HS(4)-SDC2, HS(4)-SDC3, HS(4)-SDC4
  HS(4)-AGRN: with O-xylosyl-L-serine
  HS(4)-GPC1: with O-xylosyl-L-serine
  HS(4)-GPC2: with O-xylosyl-L-serine
  HS(4)-GPC3: with O-xylosyl-L-serine
  HS(4)-GPC4: with O-xylosyl-L-serine
  HS(4)-GPC5: with O-xylosyl-L-serine
  HS(4)-GPC6: with O-xylosyl-L-serine
  HS(4)-SDC1: with O-xylosyl-L-serine
  HS(4)-SDC2: with O-xylosyl-L-serine
  HS(4)-SDC3: with O-xylosyl-L-serine
  HS(4)-SDC4: with O-xylosyl-L-serine
  HS(5)-PGs = any of HS(5)-AGRN, HS(5)-GPC1, HS(5)-GPC2, HS(5)-GPC3, HS(5)-GPC4, HS(5)-GPC5, HS(5)-GPC6, HS(5)-SDC1, HS(5)-SDC2, HS(5)-SDC3, HS(5)-SDC4
  HS(5)-AGRN: with O-xylosyl-L-serine
  HS(5)-GPC1: with O-xylosyl-L-serine
  HS(5)-GPC2: with O-xylosyl-L-serine
  HS(5)-GPC3: with O-xylosyl-L-serine
  HS(5)-GPC4: with O-xylosyl-L-serine
  HS(5)-GPC5: with O-xylosyl-L-serine
  HS(5)-GPC6: with O-xylosyl-L-serine
  HS(5)-SDC1: with O-xylosyl-L-serine
  HS(5)-SDC2: with O-xylosyl-L-serine
  HS(5)-SDC3: with O-xylosyl-L-serine
  HS(5)-SDC4: with O-xylosyl-L-serine
  HS/HPIN-PGs = any of HS(6)-AGRN, HS(6)-GPC1, HS(6)-GPC2, HS(6)-GPC3, HS(6)-GPC4, HS(6)-GPC5, HS(6)-GPC6, HS(6)-SDC1, HS(6)-SDC2, HS(6)-SDC3, HS(6)-SDC4
  HS(6)-AGRN: with O-xylosyl-L-serine
  HS(6)-GPC1: with O-xylosyl-L-serine
  HS(6)-GPC2: with O-xylosyl-L-serine
  HS(6)-GPC3: with O-xylosyl-L-serine
  HS(6)-GPC4: with O-xylosyl-L-serine
  HS(6)-GPC5: with O-xylosyl-L-serine
  HS(6)-GPC6: with O-xylosyl-L-serine
  HS(6)-SDC1: with O-xylosyl-L-serine
  HS(6)-SDC2: with O-xylosyl-L-serine
  HS(6)-SDC3: with O-xylosyl-L-serine
  HS(6)-SDC4: with O-xylosyl-L-serine
  SERPINC1:HSPGs = complex of HSPGs, SERPINC1
References, PMID: 20685328, 20216984, 17875649, 9241705, 12907439, 25331949, 39333740, 7667822, 3744129
Leads to: step 12

Step 12. activated thrombin (factor IIa) + SERPINC1:HS -> thrombin:SERPINC1:HS
Equation: activated thrombin (factor IIa) [extracellular region] + SERPINC1:HSPGs [plasma membrane] → thrombin:SERPINC1:HSPGs [plasma membrane]
Where:
  thrombin:SERPINC1:HSPGs = complex of SERPINC1:HSPGs, activated thrombin (factor IIa)
References, PMID: 12907439
Follows, from another pathway: FII -> FIIa + FII activation peptide (FVa:FXa catalyst) (in Initiation of coagulation cascade)
Leads to: step 13

Step 13. thrombin:antithrombin III:heparan sulfate -> thrombin:cleaved antithrombin III:heparan sulfate
Equation: thrombin:SERPINC1:HSPGs → thrombin:cleaved SERPINC1:HSPGs
Location: plasma membrane
Enzyme or catalyst: thrombin:SERPINC1:HSPGs, serine-type endopeptidase activity (active unit: activated thrombin (factor IIa)) (EC 3.4.21.-)
Where:
  thrombin:cleaved SERPINC1:HSPGs = complex of HSPGs, cleaved antithrombin III, activated thrombin (factor IIa)
  cleaved antithrombin III = complex of SERPINC1(33-425), SERPINC1(426-464)
References, PMID: 12907439
Leads to: step 14

Step 14. thrombin:cleaved SERPINC1:HSPGs-> thrombin:cleaved SERPINC1 + HSPGs
Equation: thrombin:cleaved SERPINC1:HSPGs [plasma membrane] → HSPGs [plasma membrane] + thrombin:cleaved SERPINC1 [extracellular region]
Where:
  thrombin:cleaved SERPINC1 = complex of activated thrombin (factor IIa), cleaved SERPINC1
  cleaved SERPINC1 = complex of SERPINC1(33-425), SERPINC1(426-464)
References, PMID: 12907439

Step 15. FXa binds SERPINC1:HS
Equation: factor Xa [extracellular region] + SERPINC1:HSPGs [plasma membrane] → FXa:SERPINC1:HS [plasma membrane]
Enzyme or catalyst: SERPINC1:HSPGs [plasma membrane], serine-type endopeptidase inhibitor activity (active unit: SERPINC1)
Where:
  factor Xa = complex of 11xCbxE-3D-F10(41-179), 20 Ca2+, F10(235-488)
  11xCbxE-3D-F10(41-179): with L-gamma-carboxyglutamic acid at 79, L-gamma-carboxyglutamic acid at 72, L-gamma-carboxyglutamic acid at 69, L-gamma-carboxyglutamic acid at 66, L-gamma-carboxyglutamic acid at 65, L-gamma-carboxyglutamic acid at 60, L-gamma-carboxyglutamic acid at 59, L-gamma-carboxyglutamic acid at 56, L-gamma-carboxyglutamic acid at 54, L-gamma-carboxyglutamic acid at 47, L-gamma-carboxyglutamic acid at 46, (2S,3R)-3-hydroxyaspartic acid at 103
  FXa:SERPINC1:HS = complex of factor Xa, SERPINC1:HSPGs
References, PMID: 12907439, 25331949, 16618121, 32780936, 16619025

Step 16. TFPIα binds FV intermediate and protein S
Equation: TFPI + 11xCbxE-PROS1 + factor Va intermediate → TFPIα:FV intermediate:PROS1
Location: extracellular region
Where:
  factor Va intermediate = complex of F5(1047-2224), Ca2+, F5(29-737)
  TFPIα:FV intermediate:PROS1 = complex of TFPI, 11xCbxE-PROS1, factor Va intermediate
References, PMID: 39259668, 9468488, 16246254, 2271516, 36862974, 22201743, 25163770, 38007061, 24620349, 16488980, 30046712, 23347185, 24233490, 23839295, 36746318, 20479289, 28420729, 22707727, 24014022, 35279938, 35247027, 39617184, 27801970, 26603155, 24740810, 33376137, 24127605
Follows, from another pathway: Exocytosis of platelet alpha granule contents (in Platelet degranulation); factor V -> factor Va intermediate + factor V activation peptide (FXa catalyst) (in Initiation of coagulation cascade); factor V -> factor Va intermediate + factor V activation peptide (thrombin catalyst) (in Initiation of coagulation cascade)

Step 17. TFPIα:FV intermediate:PROS1 binds TF:FVIIa:FXa
Equation: TF:FVIIa:FXa [plasma membrane] + TFPIα:FV intermediate:PROS1 [extracellular region] → TFPIα:FV inremediate:PROS1:TF:FVIIa:FXa [plasma membrane]
Where:
  TF:FVIIa:FXa = complex of TF:FVIIa, factor Xa
  TF:FVIIa = complex of factor VIIa, PalmC, 2HC-F3
  factor VIIa = complex of Ca2+, F7(213-466), 10xCbxE-F7(61-212)
  10xCbxE-F7(61-212): with L-gamma-carboxyglutamic acid at 95, L-gamma-carboxyglutamic acid at 89, L-gamma-carboxyglutamic acid at 86, L-gamma-carboxyglutamic acid at 85, L-gamma-carboxyglutamic acid at 80, L-gamma-carboxyglutamic acid at 79, L-gamma-carboxyglutamic acid at 76, L-gamma-carboxyglutamic acid at 74, L-gamma-carboxyglutamic acid at 67, L-gamma-carboxyglutamic acid at 66
  PalmC, 2HC-F3: with S-palmitoyl-L-cysteine at 277, L-cystine (cross-link) at 218
  TFPIα:FV inremediate:PROS1:TF:FVIIa:FXa = complex of TF:FVIIa:FXa, TFPIα:FV intermediate:PROS1
References, PMID: 23839295, 39259668, 12835228, 9468488, 22405586, 16246254, 2271516, 22563084, 22201743, 25163770, 35279938, 24620349, 30046712, 23347185, 22144186, 24127605
Follows, from another pathway: FVII is activated within TF:FVII:FXa (in Initiation of coagulation cascade); TF:FVIIa converts FX to FXa (in Initiation of coagulation cascade)

Step 18. Factor IIa inhibitors (peptide) bind IIa
Equation: activated thrombin (factor IIa) + Factor IIa inhibitors (peptide) → Factor IIa inhibitors (peptide):IIa
Location: extracellular region
Where:
  Factor IIa inhibitors (peptide) = any of bivalirudin (LTNUM), desirudin (EBPC), lepirudin (LTNUM)
  Factor IIa inhibitors (peptide):IIa = complex of activated thrombin (factor IIa), Factor IIa inhibitors (peptide)
References, PMID: 2384594, 21932952, 11833835

Step 19. Factor Xa inhibitors bind Va:Xa
Equation: Factor Xa inhibitors [extracellular region] + FVa:FXa [plasma membrane] → Va:Xa:Factor Xa inhibitors [plasma membrane]
Where:
  Factor Xa inhibitors = any of apixaban, betrixaban, edoxaban, Xarelto, eribaxaban
  apixaban = apixaban [Guide to Pharmacology:6390]
  betrixaban = betrixaban [Guide to Pharmacology:9602]
  edoxaban = edoxaban [Guide to Pharmacology:7575]
  Xarelto = rivaroxaban [Guide to Pharmacology:6388]
  eribaxaban = eribaxaban [Guide to Pharmacology:7408]
  FVa:FXa = complex of factor Xa, factor Va
  Va:Xa:Factor Xa inhibitors = complex of Factor Xa inhibitors, FVa:FXa
References, PMID: 24554904, 23683607, 16161994, 25855704, 26780737, 25352938, 19297154

Step 20. Factor Xa inhibitors binds Xa
Equation: Factor Xa inhibitors [extracellular region] + factor Xa [plasma membrane] → factor Xa:Factor Xa inhibitors [plasma membrane]
Where:
  factor Xa:Factor Xa inhibitors = complex of Factor Xa inhibitors, factor Xa
References, PMID: 21434944, 24554904, 23683607, 16161994, 25855704, 19170587, 26780737, 25352938, 19297154

Step 21. factor XIa binds PN2
Equation: Homologues of APP(18-770) [extracellular region] + factor XIa:GPIb:GPIX:GPV complex [plasma membrane] → factor XIa:APP (18-770) [extracellular region]
Positive regulators: Heparins [plasma membrane]
Where:
  Homologues of APP(18-770) = any of APP(18-770)
  factor XIa:GPIb:GPIX:GPV complex = complex of factor XIa, GPIb-IX-V
  factor XIa = complex of 2 F11(19-387), 2 F11(388-625)
  GPIb-IX-V = complex of 2 GPIb, GP5, 2 GP9
  GPIb = complex of 2 GP1BB, Ghost homologue of GP1BA
  factor XIa:APP (18-770) = complex of Homologues of APP(18-770), factor XIa:GPIb:GPIX:GPV complex
References, PMID: 16085935, 7778065, 2112543, 23172304, 28499154, 10769134, 2110384, 22674803, 1421395, 2506449, 9334179, 9003194, 20647553
Follows, from another pathway: Exocytosis of platelet alpha granule contents (in Platelet degranulation); factor XI:platelet glycoprotein (GP) Ib:IX:V complex -> factor XIa:platelet glycoprotein (GP) Ib:IX:V complex (thrombin catalyst) (in Amplification and propagation of coagulation cascade); factor XI:platelet glycoprotein (GP) Ib:IX:V complex -> factor XIa:platelet glycoprotein (GP) Ib:IX:V complex (XIIa catalyst) (in FXIIa, PKa activate coagulation factors)

Step 22. SERPINC1 binds SERPINC1 activators
Equation: SERPINC1 [extracellular region] + SERPINC1 activators [plasma membrane] → SERPINC1:SERPINC1 activators [plasma membrane]
Where:
  SERPINC1 activators = any of dalteparin, danaparoid, enoxaparin, fondaparinux, heparin, tinzaparin
  dalteparin = dalteparin [Guide to Pharmacology:6803]
  danaparoid = danaparoid [Guide to Pharmacology:6804]
  enoxaparin = enoxaparin [Guide to Pharmacology:6811]
  fondaparinux = fondaparinux [Guide to Pharmacology:6819]
  heparin = heparin [Guide to Pharmacology:4214]
  tinzaparin = tinzaparin [Guide to Pharmacology:6846]
  SERPINC1:SERPINC1 activators = complex of SERPINC1, SERPINC1 activators
References, PMID: 9241705, 12907439, 32281926, 32560658, 7667822, 32577638, 3744129

Step 23. Factor IIa inhibitors (compounds) binds IIa
Equation: activated thrombin (factor IIa) + Factor IIa inhibitors (compounds) → Factor IIa inhibitors (compounds):IIa
Location: extracellular region
Where:
  Factor IIa inhibitors (compounds) = any of argatroban, dabigatran, melagatran, DUP-714
  argatroban = argatroban [Guide to Pharmacology:6385]
  dabigatran = dabigatran [Guide to Pharmacology:6380]
  melagatran = melagatran [Guide to Pharmacology:6382]
  DUP-714 = Dup-714 [Guide to Pharmacology:8760]
  Factor IIa inhibitors (compounds):IIa = complex of activated thrombin (factor IIa), Factor IIa inhibitors (compounds)
References, PMID: 1930190, 17598008, 9469622, 26095746, 17506785, 9459334

Step 24. Protease nexin-1 (SERPINE2) is a specific and extremely efficient inhibitor of thrombin
Equation: SERPINE2:GAG + activated thrombin (factor IIa) → SERPINE2:GAG:activated thrombin (factor IIa)
Location: plasma membrane
Where:
  SERPINE2:GAG = complex of 2 SERPINE2, GAG
  SERPINE2:GAG:activated thrombin (factor IIa) = complex of SERPINE2:GAG, activated thrombin (factor IIa)
References, PMID: 22234688, 22618708, 19855083, 3102483

Step 25. factor XIa binds C1 Inh
Equation: factor XIa:GPIb:GPIX:GPV complex [plasma membrane] + SERPING1 [extracellular region] → SERPING1:factor XIa:GPIb:GPIX:GPV [plasma membrane]
Positive regulators: Heparins [plasma membrane]
Where:
  SERPING1:factor XIa:GPIb:GPIX:GPV = complex of factor XIa:GPIb:GPIX:GPV complex, SERPING1
References, PMID: 9632702, 3259145, 11412111, 7534133, 8902995, 19178150, 20110423, 29223926, 9813019, 18441012, 8662679, 24759143
Follows, from another pathway: Exocytosis of platelet alpha granule contents (in Platelet degranulation); factor XI:platelet glycoprotein (GP) Ib:IX:V complex -> factor XIa:platelet glycoprotein (GP) Ib:IX:V complex (thrombin catalyst) (in Amplification and propagation of coagulation cascade); factor XI:platelet glycoprotein (GP) Ib:IX:V complex -> factor XIa:platelet glycoprotein (GP) Ib:IX:V complex (XIIa catalyst) (in FXIIa, PKa activate coagulation factors)

Step 26. TFPIβ binds TF:FVIIa:FXa
Equation: TF:FVIIa:FXa + GalNAc-S202, T203-TFPIβ → TFPIβ:FXa:TF:FVIIa
Location: plasma membrane
Where:
  GalNAc-S202, T203-TFPIβ: with O-(N-acetylamino)galactosyl-L-serine at 202, O-(N-acetylamino)galactosyl-L-threonine at 203
  TFPIβ:FXa:TF:FVIIa = complex of GalNAc-S202, T203-TFPIβ, TF:FVIIa, factor Xa
References, PMID: 23839295, 39259668, 12835228, 9468488, 22405586, 16246254, 2271516, 22563084, 25163770, 22201743, 35279938, 24620349, 23347185, 22144186
Follows, from another pathway: FVII is activated within TF:FVII:FXa (in Initiation of coagulation cascade); TF:FVIIa converts FX to FXa (in Initiation of coagulation cascade)

Step 27. ANO5, ANO6 expose PS, PE on endothelial cells
Equation: APLs [cytoplasmic side of plasma membrane] → APLs [external side of plasma membrane]
Enzyme or catalyst: ANO5:ANO5:Ca2+, ANO6:ANO6:Ca2+ [plasma membrane], phospholipid scramblase activity
Where:
  APLs = any of PE, PS
  PE = phosphatidylethanolamine zwitterion
  PS = 3-sn-phosphatidyl-L-serine
  ANO5:ANO5:Ca2+, ANO6:ANO6:Ca2+ = any of ANO5:ANO5:Ca2+, ANO6:ANO6:Ca2+
  ANO5:ANO5:Ca2+ = complex of 2 Ca2+, 2 ANO5
  ANO6:ANO6:Ca2+ = complex of 2 Ca2+, 2 ANO6
References, PMID: 38749289, 36951953, 29134661, 21107324, 35138612, 30648972, 30108217

Step 28. SMPD1 converts sphingomyelin to ceramide
Equation: H2O [cytosol] + tissue factor : SPHM d18:1 [plasma membrane] → Ceramide [plasma membrane] + F3 [plasma membrane] + ChoP [plasma membrane]
Enzyme or catalyst: SMPD1(47-629) [plasma membrane], sphingomyelin phosphodiesterase activity (EC 3.1.4.12)
Where:
  tissue factor : SPHM d18:1 = complex of F3, SPHM d18:1
  SPHM d18:1 = sphingomyelin d18:1
  Ceramide = N-acylsphingosine
  ChoP = choline phosphate(1-)
References, PMID: 28758160, 31262782, 36412194, 30861549

Step 29. Soluble PROCR binds PRTN3:CD177
Equation: PRTN3:CD177 [plasma membrane] + PROCR(18-?) [extracellular region] → PROCR(18-?):PRTN3:CD177 [plasma membrane]
Where:
  PRTN3:CD177 = complex of PRTN3, CD177
  PROCR(18-?):PRTN3:CD177 = complex of PRTN3:CD177, PROCR(18-?)
References, PMID: 10975855, 23202369, 10725228, 11035113, 22266279

Step 30. SERPIND1 binds activated thrombin (factor IIa)
Equation: activated thrombin (factor IIa) + SERPIND1 → activated thrombin (factor IIa):SERPIND1
Location: extracellular region
Positive regulators: GAG [plasma membrane]
Where:
  activated thrombin (factor IIa):SERPIND1 = complex of SERPIND1, activated thrombin (factor IIa)
References, PMID: 9433487, 15337701, 3863104, 1939083, 6577437

Step 31. factor XIa binds PAI-1
Equation: Homologues of SERPINE1 [extracellular region] + factor XIa:GPIb:GPIX:GPV complex [plasma membrane] → SERPINE1:factor XIa:GPIb:GPIX:GPV complex [plasma membrane]
Where:
  Homologues of SERPINE1 = any of SERPINE1
  SERPINE1:factor XIa:GPIb:GPIX:GPV complex = complex of Homologues of SERPINE1, factor XIa:GPIb:GPIX:GPV complex
References, PMID: 3264718, 31242030, 22069469, 15315974, 2787318
Follows, from another pathway: Exocytosis of platelet alpha granule contents (in Platelet degranulation); factor XI:platelet glycoprotein (GP) Ib:IX:V complex -> factor XIa:platelet glycoprotein (GP) Ib:IX:V complex (thrombin catalyst) (in Amplification and propagation of coagulation cascade); factor XI:platelet glycoprotein (GP) Ib:IX:V complex -> factor XIa:platelet glycoprotein (GP) Ib:IX:V complex (XIIa catalyst) (in FXIIa, PKa activate coagulation factors)

Genes (sub-pathways included) (44): AGRN, ANO5, ANO6, APP, CD177, EBPC, F10, F11, F12, F2, F2R, F3, F5, F7, F9, GP1BB, GP5, GP9, GPC1, GPC2, GPC3, GPC4, GPC5, GPC6, KLKB1, KNG1, LTNUM, PROC, PROCR, PROS1, PRTN3, SDC1, SDC2, SDC3, SDC4, SERPINA5, SERPINC1, SERPIND1, SERPINE1, SERPINE2, SERPING1, SMPD1, TFPI, THBD